MapMan bin: Protein biosynthesis > organelle machinery > mitochondrial ribosome > large ribosomal subunit proteome > component mtRPL20
Species: Helianthus annuus
Database: MapMan bin assignment (PLAZA 5.0)
Identifier: 17.7.1.1.19
Parent bin: Protein biosynthesis > organelle machinery > mitochondrial ribosome > large ribosomal subunit proteome

Genes assigned to this bin (2):
- HanXRQChr17g0543051
- HanXRQChr03g0087831
